One subsystem of 16bestgem Desmarestia herbacea MALE, a genome-scale metabolic model of Desmarestia herbacea: 3 reactions and 10 genes.

reaction | equation | compartment | EC | gene rule | PMID
Protoporphyrin ferro-lyase | protoheme + 2 H+ <=> protoporphyrin IX + Fe2+ | cytosol | - | (D_herbacea_M_contig16_3401_1) or (D_herbacea_M_contig441_10961_1) or (D_herbacea_M_contig37_9508_1 and D_herbacea_M_contig37_9507_1) or (D_herbacea_M_contig82_15199_1) | -
Uroporphyrinogen-III carboxy-lyase | uroporphyrinogen-III + 4 H+ => coproporphyrinogen III + 4 CO2 | cytosol | - | (D_herbacea_M_contig48_11536_1) or (D_herbacea_M_contig31_8363_1) or (D_herbacea_M_contig31_8360_1) or (D_herbacea_M_contig191_4557_1) | -
coproporphyrinogen-III:S-adenosyl-L-methionine | coproporphyrinogen III + 2 S-adenosyl-L-methionine => protoporphyrinogen IX + 2 CO2 + 2 L-methionine + 2 5'-deoxyadenosine | cytosol | - | D_herbacea_M_contig32_8624_1 | -

Genes: D_herbacea_M_contig32_8624_1, D_herbacea_M_contig16_3401_1, D_herbacea_M_contig441_10961_1, D_herbacea_M_contig37_9508_1, D_herbacea_M_contig37_9507_1, D_herbacea_M_contig82_15199_1, D_herbacea_M_contig48_11536_1, D_herbacea_M_contig31_8363_1, D_herbacea_M_contig31_8360_1, D_herbacea_M_contig191_4557_1

Subsystem: heme b biosynthesis II (oxygen-independent)